Organism: Sequoiadendron giganteum
Source: MapMan bin assignment (PLAZA 5.0)

NADP-dependent (1):
SEGI_16293

MapMan bin: Cellular respiration > glycolysis > cytosolic glycolysis > glyceraldehyde 3-phosphate dehydrogenase activities
Identifier: 2.1.1.4
Parent bin: Cellular respiration > glycolysis > cytosolic glycolysis
Child terms with annotated genes: Cellular respiration > glycolysis > cytosolic glycolysis > glyceraldehyde 3-phosphate dehydrogenase activities > NADP-dependent glyceraldehyde 3-phosphate dehydrogenase (1)
